Organism: Blastococcus colisei. Proteins placed by automatic annotation (unreviewed entries).

Member: UDP-N-acetylglucosamine diphosphorylase (EC 2.7.7.23); glucosamine-1-phosphate N-acetyltransferase (EC 2.3.1.157). Genes: glmU (FHU33_4224, A0A543P0I0)
  N-acetyl-alpha-D-glucosamine 1-phosphate + UTP + H(+) = UDP-N-acetyl-alpha-D-glucosamine + diphosphate [RHEA:13509]
  alpha-D-glucosamine 1-phosphate + acetyl-CoA = N-acetyl-alpha-D-glucosamine 1-phosphate + CoA + H(+) [RHEA:13725]

Pathway: LPS lipid A biosynthesis (bacterial outer membrane biogenesis) in Blastococcus colisei.
